Inorganic Ion Transport and Metabolism in Demequina aurantiaca NBRC 106265
Subsystem of EMBL GEMs Demequina aurantiaca NBRC 106265, a genome-scale metabolic model of Demequina aurantiaca NBRC 106265. It holds 25 reactions and 11 genes.
The model file names no subsystems; reactions are grouped by the subsystem or pathway that their identifiers have in BiGG, VMH, KEGG or MetaCyc, so a group may be only a fragment of its pathway.

reaction | equation | compartment | EC | gene rule | PMID
CAt6pp: Calcium / sodium antiporter (1:1) | Calcium [cytosol] + Sodium [periplasm] <=> Sodium [cytosol] + Calcium [periplasm] | several | - | WP_061964058.1 | -
CLt3_2pp: Chloride transport out via proton antiport (2:1) (periplasm) | H+ [cytosol] + 2 Chloride [periplasm] => 2 Chloride [cytosol] + H+ [periplasm] | several | - | WP_061964923.1 | -
COBALT2t3pp: Cobalt (Co+2) transport out via proton antiport (periplasm) | Co2+ [cytosol] + H+ [periplasm] => H+ [cytosol] + Co2+ [periplasm] | several | - | WP_061962794.1 | -
FE2abcpp: Iron (II) transport via ABC system (periplasm) | ATP [cytosol] + H2O [cytosol] + Fe2+ [periplasm] => ADP [cytosol] + Fe2+ [cytosol] + H+ [cytosol] + Phosphate [cytosol] | several | - | WP_061962634.1 | -
FE2t2pp: Iron (II) transport in via proton symport (periplasm) | Fe2+ [periplasm] + H+ [periplasm] => Fe2+ [cytosol] + H+ [cytosol] | several | - | WP_084626680.1 | -
FEENTERabcpp: Fe-enterobactin transport via ABC system (periplasm) | ATP [cytosol] + H2O [cytosol] + Fe-enterobactin [periplasm] => ADP [cytosol] + Fe-enterobactin [cytosol] + H+ [cytosol] + Phosphate [cytosol] | several | 3.6.3.34 | - | -
FEENTERR2: Fe-enterobactin reduction (Fe(III)-unloading) | 2 Fe-enterobactin + Reduced FMN => 2 Enterochelin + 2 Fe2+ + FMN + 2 H+ | cytosol | - | - | -
ENTERGLCT1: Glycosyl transferase | Enterochelin + UDPglucose => H+ + UDP + Enterobactin monoglycosylated | cytosol | - | - | -
ENTERGLCT2: Glycosyl transferase | UDPglucose + Enterobactin monoglycosylated => H+ + UDP + Salmochelin-S4 | cytosol | - | - | -
FEROpp: Ferroxidase | 4 Fe2+ + 4 H+ + O2 => 4 Fe3+ + 2 H2O | periplasm | 1.16.3.1 | - | -
MN2t3pp: Manganese (Mn+2) transport out via proton antiport (periplasm) | Mn2+ [cytosol] + H+ [periplasm] => H+ [cytosol] + Mn2+ [periplasm] | several | - | WP_061962794.1 | -
NAt3_2pp: Sodium proton antiporter (H:NA is 2) (periplasm) | Sodium [cytosol] + 2 H+ [periplasm] => 2 H+ [cytosol] + Sodium [periplasm] | several | - | WP_084626553.1 | -
NAt3pp: Sodium transport out via proton antiport (cytoplasm to periplasm) | Sodium [cytosol] + H+ [periplasm] => H+ [cytosol] + Sodium [periplasm] | several | - | WP_061963325.1 or WP_084626717.1 | -
NH4tpp: Ammonia reversible transport (periplasm) | Ammonium [periplasm] <=> Ammonium [cytosol] | several | - | none (spontaneous) | -
O2tpp: O2 transport via diffusion (periplasm) | O2 [periplasm] <=> O2 [cytosol] | several | - | none (spontaneous) | -
PIt2rpp: Phosphate reversible transport via symport (periplasm) | H+ [periplasm] + Phosphate [periplasm] <=> H+ [cytosol] + Phosphate [cytosol] | several | - | - | -
SALCHS4tex: Salmochelin S4 transport secretion periplasm | H+ [periplasm] + Salmochelin-S4 [periplasm] => H+ [cytosol] + Salmochelin-S4 [extracellular space] | several | - | - | -
Kt2pp: Potassium transport in via proton symport (periplasm) | H+ [periplasm] + Potassium [periplasm] => H+ [cytosol] + Potassium [cytosol] | several | - | WP_061965583.1 | -
Kt3pp: Potassium transport out via proton antiport (periplasm) | Potassium [cytosol] + H+ [periplasm] => H+ [cytosol] + Potassium [periplasm] | several | - | WP_061964192.1 or WP_084626717.1 | -
NI2t3pp: Nickle (Ni+2) transport out via proton antiport (periplasm) | Nickel [cytosol] + H+ [periplasm] => H+ [cytosol] + Nickel [periplasm] | several | - | WP_061962794.1 | -
NI2tpp: Nickel (+2) transport in via permease (no H+) | Nickel [periplasm] => Nickel [cytosol] | several | - | - | -
NO2t2rpp: Nitrite transport in via proton symport, reversible (periplasm) | H+ [periplasm] + Nitrite [periplasm] <=> H+ [cytosol] + Nitrite [cytosol] | several | - | - | -
NO3t7pp: Nitrate transport in via nitrite antiport (periplasm) | Nitrite [cytosol] + Nitrate [periplasm] => Nitrate [cytosol] + Nitrite [periplasm] | several | - | WP_061965263.1 | -
ZN2t3pp: Zinc (Zn+2) transport out via proton antiport (periplasm) | Zinc [cytosol] + H+ [periplasm] => H+ [cytosol] + Zinc [periplasm] | several | - | WP_061962794.1 | -
ZN2tpp: Zinc transport in via permease (no H+) | Zinc [periplasm] => Zinc [cytosol] | several | - | - | -